MapMan bin: Cell cycle organisation > germline development > male germ cell division > regulatory factor (DUO3)
Species: Saccharum spontaneum
Database: MapMan bin assignment (PLAZA 5.0)
Identifier: 13.7.1.3
Parent bin: Cell cycle organisation > germline development > male germ cell division

Genes assigned to this bin (7):
Sspon.02G0016070-3D, Sspon.02G0016070-2C, Sspon.08G0012520-1T, Sspon.08G0012520-1P, Sspon.08G0012520-2B, Sspon.08G0012520-3D, Sspon.02G0016070-1A
